Nucleotide metabolism > purines > catabolism > guanosine deaminase (GSDA)
Zea mays, MapMan bin assignment (MapMan store resource 537)

Identifier: 6.1.5.2
Parent bin: Nucleotide metabolism > purines > catabolism

Genes assigned to this bin (5):
- Zm00001d005337
- LOC100037793 (cytidine deaminase 2)
- LOC100280947 (cytidine/deoxycytidylate deaminase family protein)
- LOC100037792 (cytidine deaminase 1)
- LOC100272576 (putative cytidine/deoxycytidylate deaminase family protein)
